Organism: Sphaerisporangium krabiense. Proteins placed by automatic annotation (unreviewed entries).

Member: 3-hydroxyacyl-CoA dehydrogenase (EC 1.1.1.35). Genes: BJ981_001373 (A0A7W9DP40)
  a (3S)-3-hydroxyacyl-CoA + NAD(+) = a 3-oxoacyl-CoA + NADH + H(+) [RHEA:22432]

Pathway: fatty acid beta-oxidation (lipid metabolism) in Sphaerisporangium krabiense.
